AGORA2 uncultured Ruminococcus sp ERR1022403: Tryptophan metabolism
Organism: uncultured Ruminococcus sp ERR1022403
10 reactions and 18 genes.

1. Acetyl Coenzyme A C-Acetyltransferase (ACACT1r), EC 2.3.1.9
   2 Acetyl-CoA ⇌ Acetoacetyl-CoA + CoA  (cytosol)
   Genes: (uncultured_Ruminococcus_sp_ERR1022403.RAST.CDS.5298 or uncultured_Ruminococcus_sp_ERR1022403.RAST.CDS.5301) or uncultured_Ruminococcus_sp_ERR1022403.RAST.CDS.5298
   Rhea 21039; KEGG R00238; MetaNetX MNXR95194

2. anthranilate synthase (ANS), EC 4.1.3.27
   chorismate + L-glutamine → anthranilate + L-glutamate + H+ + Pyruvate  (cytosol)
   Genes: (uncultured_Ruminococcus_sp_ERR1022403.RAST.CDS.1122 or uncultured_Ruminococcus_sp_ERR1022403.RAST.CDS.2967) and (uncultured_Ruminococcus_sp_ERR1022403.RAST.CDS.1121 or uncultured_Ruminococcus_sp_ERR1022403.RAST.CDS.2966)
   MetaNetX MNXR32743

3. anthranilate phosphoribosyltransferase (ANPRT), EC 2.4.2.18
   anthranilate + 5-Phospho-alpha-D-ribose 1-diphosphate → Diphosphate + N-(5-Phospho-D-ribosyl)anthranilate  (cytosol)
   Genes: uncultured_Ruminococcus_sp_ERR1022403.RAST.CDS.2965 or uncultured_Ruminococcus_sp_ERR1022403.RAST.CDS.1208 or uncultured_Ruminococcus_sp_ERR1022403.RAST.CDS.1120
   MetaNetX MNXR68365

4. phosphoribosylanthranilate isomerase (PRAI), EC 5.3.1.24
   N-(5-Phospho-D-ribosyl)anthranilate ⇌ 1-(2-Carboxyphenylamino)-1-deoxy-D-ribulose 5-phosphate  (cytosol)
   Genes: uncultured_Ruminococcus_sp_ERR1022403.RAST.CDS.1118 or uncultured_Ruminococcus_sp_ERR1022403.RAST.CDS.2963
   MetaNetX MNXR4422

5. indole-3-glycerol-phosphate synthase (IGPS), EC 4.1.1.48
   1-(2-Carboxyphenylamino)-1-deoxy-D-ribulose 5-phosphate + H+ → C-(3-Indolyl)-glycerol 3-phosphate + CO2 + H2O  (cytosol)
   Genes: uncultured_Ruminococcus_sp_ERR1022403.RAST.CDS.1119 or uncultured_Ruminococcus_sp_ERR1022403.RAST.CDS.2964
   MetaNetX MNXR3091

6. tryptophan synthase (indoleglycerol phosphate) (TRPS1), EC 4.2.1.20
   C-(3-Indolyl)-glycerol 3-phosphate + L-serine → Glyceraldehyde 3-phosphate + H2O + L-tryptophan  (cytosol)
   Genes: (uncultured_Ruminococcus_sp_ERR1022403.RAST.CDS.1117 or uncultured_Ruminococcus_sp_ERR1022403.RAST.CDS.2962) and (uncultured_Ruminococcus_sp_ERR1022403.RAST.CDS.1116 or uncultured_Ruminococcus_sp_ERR1022403.RAST.CDS.2961)
   MetaNetX MNXR7565

7. (1S,2R)-1-C-(indol-3-yl)glycerol 3-phosphate (TRPS3r), EC 4.2.1.20
   C-(3-Indolyl)-glycerol 3-phosphate ⇌ Glyceraldehyde 3-phosphate + Indole  (cytosol)
   Genes: (uncultured_Ruminococcus_sp_ERR1022403.RAST.CDS.2961 or uncultured_Ruminococcus_sp_ERR1022403.RAST.CDS.1116) and (uncultured_Ruminococcus_sp_ERR1022403.RAST.CDS.2962 or uncultured_Ruminococcus_sp_ERR1022403.RAST.CDS.1117)
   MetaNetX MNXR9546

8. tryptophan synthase (indole) (TRPS2), EC 4.2.1.122, 4.2.1.20
   Indole + L-serine → H2O + L-tryptophan  (cytosol)
   Genes: (uncultured_Ruminococcus_sp_ERR1022403.RAST.CDS.2961 or uncultured_Ruminococcus_sp_ERR1022403.RAST.CDS.1116) and (uncultured_Ruminococcus_sp_ERR1022403.RAST.CDS.1117 or uncultured_Ruminococcus_sp_ERR1022403.RAST.CDS.2962)

9. anthranilate synthase 2 (ANS2), EC 4.1.3.27
   chorismate + Ammonium → anthranilate + H2O + H+ + Pyruvate  (cytosol)
   Genes: (uncultured_Ruminococcus_sp_ERR1022403.RAST.CDS.2967 or uncultured_Ruminococcus_sp_ERR1022403.RAST.CDS.1122) and (uncultured_Ruminococcus_sp_ERR1022403.RAST.CDS.1121 or uncultured_Ruminococcus_sp_ERR1022403.RAST.CDS.2966)
   MetaNetX MNXR81688

10. N-Formyl-L-Kynurenine Amidohydrolase (FKYNH), EC 3.5.1.9
   N-formyl-L-kynurenine + H2O → L-kynurenine + Formate + H+  (cytosol)
   Genes: uncultured_Ruminococcus_sp_ERR1022403.RAST.CDS.5056
   Rhea 13012; KEGG R01959; MetaNetX MNXR99596

Genes: uncultured_Ruminococcus_sp_ERR1022403.RAST.CDS.5298, uncultured_Ruminococcus_sp_ERR1022403.RAST.CDS.5301, uncultured_Ruminococcus_sp_ERR1022403.RAST.CDS.2965, uncultured_Ruminococcus_sp_ERR1022403.RAST.CDS.1208, uncultured_Ruminococcus_sp_ERR1022403.RAST.CDS.1120, uncultured_Ruminococcus_sp_ERR1022403.RAST.CDS.1122, uncultured_Ruminococcus_sp_ERR1022403.RAST.CDS.2967, uncultured_Ruminococcus_sp_ERR1022403.RAST.CDS.1121, uncultured_Ruminococcus_sp_ERR1022403.RAST.CDS.2966, uncultured_Ruminococcus_sp_ERR1022403.RAST.CDS.5056, uncultured_Ruminococcus_sp_ERR1022403.RAST.CDS.1119, uncultured_Ruminococcus_sp_ERR1022403.RAST.CDS.2964, uncultured_Ruminococcus_sp_ERR1022403.RAST.CDS.1118, uncultured_Ruminococcus_sp_ERR1022403.RAST.CDS.2963, uncultured_Ruminococcus_sp_ERR1022403.RAST.CDS.1117, uncultured_Ruminococcus_sp_ERR1022403.RAST.CDS.2962, uncultured_Ruminococcus_sp_ERR1022403.RAST.CDS.1116, uncultured_Ruminococcus_sp_ERR1022403.RAST.CDS.2961